Pentose and glucuronate interconversions in Gardnerella lacydonensis
Subsystem of 698956.3 (emmamglass/bacterialvaginosis_interactions), a genome-scale metabolic model of Gardnerella lacydonensis. It holds 7 reactions and 7 genes.
The model file names no subsystems; reactions are grouped by the subsystem or pathway that their identifiers have in BiGG, VMH, KEGG or MetaCyc, so a group may be only a fragment of its pathway.
Gene identifiers with a prefix, such as gvh:HMPREF9231_0874, appear to be sequence matches in KEGG and can belong to other species.

1. 2-Dehydro-3-Deoxy-D-Pentonate Glycolaldehyde-Lyase (Pyruvate-Forming), EC 4.1.2.28
   2-Dehydro-3-deoxy-D-xylonate <-> Pyruvate + Glycolaldehyde  (cytosol)
   Genes: gvh:HMPREF9231_0874 or est:DN752_12410

2. L-Arabinose aldose-ketose-isomerase, EC 5.3.1.4
   alpha-L-Arabinose <-> L-Ribulose  (cytosol)
   Genes: gvh:HMPREF9231_1181

3. ATP:L-ribulose 5-phosphotransferase, EC 2.7.1.16
   ATP + L-Ribulose <-> L-ribulose-5-phosphate + ADP + H+  (cytosol)
   Genes: lpl:lp_3556

4. L-ribulose-5-phosphate 4-epimerase, EC 5.1.3.4
   L-ribulose-5-phosphate <-> D-Xylulose5-phosphate  (cytosol)
   Genes: gvh:HMPREF9231_1182

5. Xylulokinase, EC 2.7.1.17
   D-Lyxulose + ATP <-> ADP + H+ + D-Xylulose5-phosphate  (cytosol)
   Genes: gvg:HMPREF0421_21244

6. GALU, EC 2.7.7.9
   UTP + Glucose-1-phosphate <-> PPi + UDP-glucose  (cytosol)
   Genes: gvh:HMPREF9231_0746

7. ATP:D-ribulose 5-phosphotransferase, EC 2.7.1.16
   alpha-D-Ribulose + ATP <-> ADP + H+ + D-Ribulose5-phosphate  (cytosol)
   Genes: lpl:lp_3556